Sulfur relay system - Candidatus Nitrohelix vancouverensis
KEGG pathway nva04122
Organism: Candidatus Nitrohelix vancouverensis (Prokaryotes > Bacteria > Nitrospinota > Nitrohelix)
The steps and any description are KEGG's general ones. This genome's genes are matched to them by orthology.
Only part of this genome's gene assignments is listed here.
Class: Genetic Information Processing > Folding, sorting and degradation

## Interactions and regulation (reference wiring, genes placed by orthology)
- Key: -> activation, -| inhibition, => induced expression, =| repressed expression, --- binding, -+- dissociation, ..> indirect effect, -/- lost interaction, ... state change.
- G3M78_09480 [iscS]/G3M78_11520 [iscS] -> moeB
- G3M78_09480 [iscS]/G3M78_11520 [iscS] -> thiI

## Genes
- mnmA (G3M78_13190): tRNA-uridine 2-sulfurtransferase [K00566; EC 2.8.1.13]
- thiI (G3M78_09485): tRNA 4-thiouridine(8) synthase ThiI [K03151; EC 2.8.1.4]
- thiS (G3M78_00610): sulfur carrier protein [K03154]
- G3M78_09895: molybdenum cofactor biosynthesis protein MoaE [K03635; EC 2.8.1.12]
- moaC (G3M78_09905): cyclic pyranopterin monophosphate synthase MoaC [K03637; EC 4.6.1.17]
- moaB (G3M78_01695): molybdenum cofactor biosynthesis protein B [K03638; EC 2.7.7.75]
- moaA (G3M78_14445): GTP 3',8-cyclase MoaA [K03639; EC 4.1.99.22]
- G3M78_09480: aminotransferase class V-fold PLP-dependent enzyme [K04487; EC 2.8.1.7]
- G3M78_11520: cysteine desulfurase [K04487; EC 2.8.1.7]
- moeB (G3M78_12935): molybdopterin-synthase adenylyltransferase [K21029; EC 2.7.7.80]
- moeB (G3M78_05450): sulfur-carrier protein adenylyltransferase/sulfurtransferase [K21147; EC 2.7.7.80, 2.7.7.-, 2.8.1.11, 2.8.1.-]
